Protein homeostasis > ubiquitin-proteasome system > ubiquitin-fold protein conjugation > SUMO conjugation (sumoylation) > SUMO activating E1 heterodimer
Phyllostachys edulis, MapMan bin assignment (PLAZA 5.0)

Identifier: 19.2.2.2.2
Parent bin: Protein homeostasis > ubiquitin-proteasome system > ubiquitin-fold protein conjugation > SUMO conjugation (sumoylation)
Child terms with annotated genes: Protein homeostasis > ubiquitin-proteasome system > ubiquitin-fold protein conjugation > SUMO conjugation (sumoylation) > SUMO activating E1 heterodimer > small component SAE1 (2); Protein homeostasis > ubiquitin-proteasome system > ubiquitin-fold protein conjugation > SUMO conjugation (sumoylation) > SUMO activating E1 heterodimer > large component SAE2 (3)

Protein homeostasis > ubiquitin-proteasome system > ubiquitin-fold protein conjugation > SUMO conjugation (sumoylation) > SUMO activating E1 heterodimer > small component SAE1 (2):
- PH02Gene25284
- PH02Gene27807

Protein homeostasis > ubiquitin-proteasome system > ubiquitin-fold protein conjugation > SUMO conjugation (sumoylation) > SUMO activating E1 heterodimer > large component SAE2 (3):
PH02Gene13048, PH02Gene25050, PH02Gene37364
